A KEGG organism pathway
Organism: Glycine max (soybean) (Eukaryotes > Plants > Eudicots > Pea family)
Projected from a reference pathway through KEGG orthologs, so not all of it need apply to this organism.

Reactions
  Dimethylallyl diphosphate + tRNA => tRNA containing 6-isopentenyladenosine. Dimethylallyl diphosphate + tRNA adenine <=> Diphosphate + tRNA containing 6-isopentenyladenosine (R01122, EC 2.5.1.75). Catalysed by tRNA dimethylallyltransferase: 100792690, 100808814.
  UDP-glucose + cis-Zeatin => O-beta-D-Glucopyranosyl-cis-zeatin + UDP. UDP-glucose + cis-Zeatin <=> UDP + O-beta-D-Glucopyranosyl-cis-zeatin (R07260, EC 2.4.1.215). Catalysed by cis-zeatin O-glucosyltransferase: 100783479, 100784697, 100788235, 100791410, 100791957, 100799527.
  Dimethylallyl diphosphate + AMP => N6-(delta2-Isopentenyl)-adenosine 5'-monophosphate. Dimethylallyl diphosphate + AMP <=> Diphosphate + N6-(delta2-Isopentenyl)-adenosine 5'-monophosphate (R04038, EC 2.5.1.27). Catalysed by adenylate dimethylallyltransferase (cytokinin synthase): 100777757, 100778430, 100779563, 100782474, 100799145, 100799520, 100803964, 100812928, 100813761, 100817288, IPT (547754).
  N6-(delta2-Isopentenyl)-adenosine 5'-monophosphate => trans-Zeatin riboside monophosphate. N6-(delta2-Isopentenyl)-adenosine 5'-monophosphate + [Reduced NADPH---hemoprotein reductase] + Oxygen <=> trans-Zeatin riboside monophosphate + [Oxidized NADPH---hemoprotein reductase] + H2O (R08055). Catalysed by cytokinin trans-hydroxylase: 100785623, 100812567.
  Dihydrozeatin + UDP-glucose => UDP + Dihydrozeatin-O-glucoside. Dihydrozeatin + UDP-glucose <=> Dihydrozeatin-O-glucoside + UDP (R08076, EC 2.4.1.-). Catalysed by UDP-glucosyltransferase 73C: 100527132, 100776894, 100777426, 100777956, 100778817, 100780411, 100781486, 100782035, 100790358, 100802029, 100820150, 112997714.
  N6-(Delta2-Isopentenyl)-adenine => 3-Methyl-2-butenal + Adenine. N6-(Delta2-Isopentenyl)-adenine + H2O + Acceptor <=> Adenine + 3-Methyl-2-butenal + Reduced acceptor (R05708, EC 1.5.99.12). Catalysed by cytokinin dehydrogenase: 100777568, 100782645, 100783374, CKX3 (100787676), 100790584, 100793158, 100795849, 100797430, 100797928, 100800722, 100804431, 100808553, 100808619, CKX1 (100808738), 100816566, 100816815.
  Dimethylallyl diphosphate + ATP => Isopentenyladenosine-5'-triphosphate. Dimethylallyl diphosphate + ATP <=> Isopentenyladenosine-5'-triphosphate + Diphosphate (R08051, EC 2.5.1.112). Catalysed by adenylate dimethylallyltransferase (cytokinin synthase): 100777757, 100778430, 100779563, 100782474, 100799145, 100799520, 100803964, 100812928, 100813761, 100817288, IPT.
  Isopentenyladenosine-5'-triphosphate => trans-Zeatin riboside triphosphate. Isopentenyladenosine-5'-triphosphate + [Reduced NADPH---hemoprotein reductase] + Oxygen <=> trans-Zeatin riboside triphosphate + [Oxidized NADPH---hemoprotein reductase] + H2O (R08053). Catalysed by cytokinin trans-hydroxylase: 100785623, 100812567.
  Isopentenyladenosine-5'-diphosphate => trans-Zeatin riboside diphosphate. Isopentenyladenosine-5'-diphosphate + [Reduced NADPH---hemoprotein reductase] + Oxygen <=> trans-Zeatin riboside diphosphate + [Oxidized NADPH---hemoprotein reductase] + H2O (R08054). Catalysed by cytokinin trans-hydroxylase: 100785623, 100812567.
  Dimethylallyl diphosphate + ADP => Isopentenyladenosine-5'-diphosphate. Dimethylallyl diphosphate + ADP <=> Isopentenyladenosine-5'-diphosphate + Diphosphate (R08052, EC 2.5.1.112). Catalysed by adenylate dimethylallyltransferase (cytokinin synthase): 100777757, 100778430, 100779563, 100782474, 100799145, 100799520, 100803964, 100812928, 100813761, 100817288, IPT.

This pathway is Zeatin biosynthesis - Glycine max (soybean).
KEGG pathway gmx00908
Class: Metabolism > Metabolism of terpenoids and polyketides

Zeatin is a member of the cytokinin family, a class of phytohormones involved in various processes of growth and development in plants. Most abundant cytokinins are adenine-type, where the N6 position of adenine is substituted with an isoprenoid, such as in zeatin, or an aromatic side chain, such as in kinetin. Zeatin can be synthesized in two different pathways: the tRNA pathway and the AMP pathway. In the tRNA pathway zeatin is a recycled product of isopentenylated tRNAs. In the AMP pathway zeatin is synthesized from an isopentenyl donor, dimethylallyl diphosphate (DMAPP), and AMP, ADP, or ATP by isopentenyltransferases. After synthesis cytokinins can be glucosylated.
